A KEGG organism pathway
Organism: Spongiibacter nanhainus (Prokaryotes > Bacteria > other Gammaproteobacteria > Spongiibacter)
Projected from a reference pathway through KEGG orthologs, so not all of it need apply to this organism.
Only part of this genome's gene assignments is listed here.

Reaction sequence 1 (genes listed for only part of it):
1. Phosphatidate => CDP-diacylglycerol. Reaction R01799.
2. CDP-diacylglycerol => Phosphatidylserine. CDP-diacylglycerol + L-Serine <=> CMP + Phosphatidylserine (R01800, EC 2.7.8.8). Catalysed by CDP-diacylglycerol---serine O-phosphatidyltransferase: pssA (I6N98_14520).
3. Phosphatidylserine => Phosphatidylethanolamine. Phosphatidylserine <=> Phosphatidylethanolamine + CO2 (R02055, EC 4.1.1.65). Catalysed by phosphatidylserine decarboxylase: psd (I6N98_15280).

Further reactions:
  sn-Glycerol 3-phosphate => 1-Acyl-sn-glycerol 3-phosphate. sn-Glycerol 3-phosphate + Acyl-CoA <=> 1-Acyl-sn-glycerol 3-phosphate + CoA (R00851, EC 2.3.1.15). Catalysed by glycerol-3-phosphate O-acyltransferase: plsB (I6N98_07020).
  CDP-diacylglycerol => Phosphatidylglycerophosphate. CDP-diacylglycerol + sn-Glycerol 3-phosphate <=> CMP + Phosphatidylglycerophosphate (R01801, EC 2.7.8.5). Catalysed by CDP-diacylglycerol---glycerol-3-phosphate 3-phosphatidyltransferase: pgsA (I6N98_09885).
  Phosphatidylglycerol => Cardiolipin. 2 Phosphatidylglycerol <=> Cardiolipin + Glycerol (R07390, EC 2.7.8.-). Catalysed by cardiolipin synthase A/B: cls (I6N98_07970).

This pathway is Glycerophospholipid metabolism - Spongiibacter nanhainus.
KEGG pathway snan00564
Class: Metabolism > Lipid metabolism

Modules complete in this genome:
  Phosphatidylethanolamine (PE) biosynthesis, PA => PS => PE (M00093)
